RNA processing > RNA modification > mRNA methylation > adenosine N6-methylation > adenosine N6-methyltransferase complex > regulatory component VIR
Spirodela polyrhiza, MapMan bin assignment (MapMan store resource 545)

Identifier: 16.2.5.1.1.4
Parent bin: RNA processing > RNA modification > mRNA methylation > adenosine N6-methylation > adenosine N6-methyltransferase complex

Genes assigned to this bin (1):
- spipo13g0049300
